MapMan bin: Vesicle trafficking > post-Golgi trafficking > clathrin coated vesicle (CCV) machinery > TPLATE cargo co-adaptor complex > component EH
Species: Oryza sativa ssp. indica
Database: MapMan bin assignment (PLAZA 5.0)
Identifier: 22.3.1.7.7
Parent bin: Vesicle trafficking > post-Golgi trafficking > clathrin coated vesicle (CCV) machinery > TPLATE cargo co-adaptor complex

Genes assigned to this bin (2):
- OsR498G0613337900.01
- OsR498G0305170800.01
